TCA cycle in Shewanella oneidensis MR-1

Genome GCF_000146165.2 (Gammaproteobacteria); 13 of 16 orthologous groups present.

- GltA, Citrate synthase (COG0372; EC 2.3.3.16): SO_RS01645 (WP_011070709.1, 375 aa), SO_RS08890 (WP_011072025.1, 428 aa)
  oxaloacetate + acetyl-CoA + H2O = citrate + CoA + H(+)
- AcnA, Aconitase A (COG1048; EC 4.2.1.3): SO_RS01640 (WP_011070708.1, 867 aa)
  citrate = D-threo-isocitrate
- AcnB, Aconitase B (COG1049; EC 4.2.1.3): SO_RS02080 (WP_011070790.1, 865 aa)
  citrate = D-threo-isocitrate
- IcdM, Isocitrate dehydrogenase (COG2838; EC 1.1.1.42): SO_RS12120 (WP_011072577.1, 741 aa)
  D-threo-isocitrate + NADP(+) = 2-oxoglutarate + CO2 + NADPH
- LeuB, Isocitrate dehydrogenase (COG0473; EC 1.1.1.42): SO_RS07140 (WP_011071715.1, 335 aa), SO_RS19640 (WP_011073915.1, 364 aa)
  D-threo-isocitrate + NADP(+) = 2-oxoglutarate + CO2 + NADPH
- SucA, 2-oxoglutarate dehydrogenase complex, dehydrogenase (E1) component (COG0567; EC 1.2.4.2): SO_RS08915 (WP_011072030.1, 939 aa)
  N(6)-[(R)-lipoyl]-L-lysyl-[protein] + 2-oxoglutarate + H(+) = N(6)-[(R)-S(8)-succinyldihydrolipoyl]-L-lysyl-[protein] + CO2
- SucD, Succinyl-CoA synthetase, alpha subunit (COG0074; EC 6.2.1.5): SO_RS08930 (WP_007647520.1, 290 aa)
  succinate + ATP + CoA = succinyl-CoA + ADP + phosphate
- SucC, Succinyl-CoA synthetase, beta subunit (COG0045; EC 6.2.1.5): SO_RS08925 (WP_011072032.1, 388 aa)
  succinate + ATP + CoA = succinyl-CoA + ADP + phosphate
- SdhA, Succinate dehydrogenase, flavoprotein subunit (COG1053; EC 1.3.5.1): SO_RS01915 (WP_011070758.1, 668 aa), SO_RS04550 (WP_011071245.1, 596 aa), SO_RS06570 (WP_011071618.1, 506 aa), SO_RS06605 (WP_164925650.1, 588 aa), SO_RS08905 (WP_011072028.1, 588 aa), SO_RS15400 (WP_011073179.1, 499 aa), SO_RS21465 (WP_011074216.1, 582 aa)
  a quinone + succinate = fumarate + a quinol
- SdhB/FrdB, Succinate dehydrogenase, Fe-S protein subunit (COG0479; EC 1.3.5.1): SO_RS01920 (WP_011070759.1, 243 aa), SO_RS08910 (WP_011072029.1, 235 aa)
  a quinone + succinate = fumarate + a quinol
- TtdA, Fumarate hydratase class I, N-terminal domain (COG1951; EC 4.2.1.2): SO_RS10215 (WP_011072246.1, 516 aa)
  (S)-malate = fumarate + H2O
- FumA, Fumarate hydratase class I, C-terminal domain (COG1838; EC 4.2.1.2): SO_RS10215 (WP_011072246.1, 516 aa)
  (S)-malate = fumarate + H2O
- Mdh, Malate dehydrogenase (COG0039; EC 1.1.1.37): SO_RS03625 (WP_011071073.1, 311 aa)
  (S)-malate + NAD(+) = oxaloacetate + NADH + H(+)
Not found in this genome: Icd (COG0538), FumC (COG0114), AllD (COG2055)
